Organism: Anabas testudineus. Proteins placed by automatic annotation (unreviewed entries).

Member: succinate-semialdehyde dehydrogenase (NAD(+)) (EC 1.2.1.24); succinate-semialdehyde dehydrogenase [NAD(P)(+)] (EC 1.2.1.16). Genes: ALDH5A1 (A0A3Q1J0S3)
  succinate semialdehyde + NAD(+) + H2O = succinate + NADH + 2 H(+) [RHEA:13217]

Pathway: 4-aminobutanoate degradation (amino-acid degradation) in Anabas testudineus.
